Ribosome - Candida tropicalis
KEGG pathway ctp03010
Organism: Candida tropicalis (Eukaryotes > Fungi > Ascomycetes > Pichiomycetes)
Projected from a reference pathway through KEGG orthologs, so not all of it need apply to this organism.
Class: Genetic Information Processing > Translation

Genes:
CTRG_02731: conserved hypothetical protein [K02967]
CTRG_00378: conserved hypothetical protein [K02986]
CTRG_03301: hypothetical protein [K02988]
CTRG_05261: mitochondrial 40S ribosomal protein MRP17 [K02990]
CTRG_06131: conserved hypothetical protein [K02992]
CTRG_01376: conserved hypothetical protein [K02994]
CTRG_03506: 40S ribosomal protein S9, mitochondrial precursor [K02996]
CTRG_05603: conserved hypothetical protein [K02946]
CTRG_02893: conserved hypothetical protein [K02948]
CTRG_04270: 30S ribosomal protein S12 [K02950]
CTRG_03076: hypothetical protein [K02952]
CTRG_06135: mitochondrial 40S ribosomal protein MRP2 [K02954]
CTRG_00948: conserved hypothetical protein [K02956]
CTRG_04883: hypothetical protein [K02959]
CTRG_00104: conserved hypothetical protein [K02961]
CTRG_04721: hypothetical protein [K02963]
CTRG_02654: mitochondrial ribosomal protein S19 [K02965]
CTRG_00520: 40S ribosomal protein S3 [K02985]
CTRG_04344: 40S ribosomal protein S3aE [K02984]
CTRG_04461: 40S ribosomal protein S4 [K02987]
CTRG_05561: 40S ribosomal protein S5 [K02989]
CTRG_00026: 40S ribosomal protein S6 [K02991]
CTRG_02165: 40S ribosomal protein S7-A [K02993]
CTRG_01546: 40S ribosomal protein S8 [K02995]
CTRG_05657: 40S ribosomal protein S12 [K02951]
CTRG_04243: 40S ribosomal protein S14 [K02955]
CTRG_02485: 40S ribosomal protein S15 [K02958]
CTRG_04242: 40S ribosomal protein S22 [K02957]
CTRG_04574: 40S ribosomal protein S22 [K02957]
CTRG_04889: 40S ribosomal protein S18 [K02964]
CTRG_03103: 40S ribosomal protein S20 [K02969]
CTRG_04231: 40S ribosomal protein S23 [K02973]
CTRG_05510: 40S ribosomal protein S25-B [K02975]
CTRG_01252: 40S ribosomal protein S26-B [K02976]
CTRG_02667: 40S ribosomal protein S27-B [K02978]
CTRG_04552: 40S ribosomal protein S27-A [K02978]
CTRG_03742: ubiquitin [K02977]
CTRG_03083: 40S ribosomal protein S29-A [K02980]
CTRG_06189: 60S ribosomal protein RML2, mitochondrial precursor [K02886]
CTRG_01025: conserved hypothetical protein [K02906]
CTRG_04890: hypothetical protein [K02926]
CTRG_01707: conserved hypothetical protein [K02931]
CTRG_01024: conserved hypothetical protein [K02933]
CTRG_01738: conserved hypothetical protein [K02935]
CTRG_04205: conserved hypothetical protein [K02867]
CTRG_04455: 60S ribosomal protein L23, mitochondrial precursor [K02871]
CTRG_01641: conserved hypothetical protein [K02876]
CTRG_05219: hypothetical protein [K02888]
CTRG_04457: conserved hypothetical protein [K02892]
CTRG_00364: conserved hypothetical protein [K02895]
CTRG_05166: 50S ribosomal protein L27 [K02899]
CTRG_01448: conserved hypothetical protein [K02902]
CTRG_02635: predicted protein [K02907]
CTRG_00419: conserved hypothetical protein [K02911]
CTRG_02237: conserved hypothetical protein [K02913]
CTRG_05254: predicted protein [K02914]
CTRG_04487: conserved hypothetical protein [K02919]
CTRG_01867: 60S ribosomal protein L3 [K02925]
CTRG_03686: 60S ribosomal protein L4-B [K02930]
CTRG_05035: 60S ribosomal protein L5 [K02932]
CTRG_00625: ribosome biogenesis protein RLP7 [K02937]
CTRG_04089: 60S ribosomal protein L8-B [K02936]
CTRG_02516: 60S ribosomal protein L8-B [K02936]
CTRG_02426: 60S ribosomal protein L9-B [K02940]
CTRG_04652: 60S ribosomal protein L10 [K02866]
CTRG_02920: 60S ribosomal protein L10a [K02865]
CTRG_01898: 60S ribosomal protein L11 [K02868]
CTRG_02392: 60S ribosomal protein L12 [K02870]
CTRG_04337: 60S ribosomal protein L13 [K02873]
CTRG_04292: 60S ribosomal protein L16-A [K02872]
CTRG_00374: 60S ribosomal protein L15-B [K02877]
CTRG_01608: 60S ribosomal protein L17-B [K02880]
CTRG_02534: 60S ribosomal protein L18 [K02883]
CTRG_00197: 60S ribosomal protein L20 [K02882]
CTRG_02289: 60S ribosomal protein L19 [K02885]
CTRG_01288: 60S ribosomal protein L21-A [K02889]
CTRG_02906: 60S ribosomal protein L23 [K02894]
CTRG_05731: 60S ribosomal protein L24 [K02896]
CTRG_00081: ribosome biogenesis protein RLP24 [K02896]
CTRG_03522: 60S ribosomal protein L27 [K02901]
CTRG_00796: 60S ribosomal protein L28 [K02900]
CTRG_04090: 60S ribosomal protein L29 [K02905]
CTRG_01463: 60S ribosomal protein L31 [K02910]
CTRG_01090: 60S ribosomal protein L38 [K02923]
CTRG_00044: 60S ribosomal protein L40 [K02927]
CTRG_04885: 60S acidic ribosomal protein P0 [K02941]
CTRG_04336: 60S acidic ribosomal protein P1-A [K02942]
CTRG_05192: 60S acidic ribosomal protein P1-B [K02942]
CTRG_02486: predicted protein [K02943]
